PpGpp biosynthesis in Weissella viridescens

Class: Purine metabolism. Proteins placed by automatic annotation (unreviewed entries).

Sub-pathway: ppGpp from GTP
Step 1 of 2: GTP diphosphokinase (EC 2.7.6.5). Genes: IV50_GL000346 (A0A0R2HCC2)
  GTP + ATP = guanosine 3'-diphosphate 5'-triphosphate + AMP [RHEA:22088]

Not placed at a step:
Other members. Genes: IV50_GL000004 (A0A0R2H534)
